Organism: Streptomyces mimosae. Proteins placed by automatic annotation (unreviewed entries).

Sub-pathway: L-glutamate 5-semialdehyde from L-glutamate
Step 1 of 2: glutamate 5-kinase (EC 2.7.2.11). Genes: proB (FH607_003220, A0A5N6AM93)
  L-glutamate + ATP = L-glutamyl 5-phosphate + ADP [RHEA:14877]
Step 2 of 2: glutamate-5-semialdehyde dehydrogenase (EC 1.2.1.41). Genes: proA (FH607_024710, A0A5N5ZZA2), proA (FH607_003230, A0A5N6ANG0)
  L-glutamate 5-semialdehyde + phosphate + NADP(+) = L-glutamyl 5-phosphate + NADPH + H(+) [RHEA:19541]

Sub-pathway: L-proline from L-glutamate 5-semialdehyde
Step 1 of 1: pyrroline-5-carboxylate reductase (EC 1.5.1.2). Genes: proC (FH607_029145, A0A5N5ZQR4)
  L-proline + NADP(+) = (S)-1-pyrroline-5-carboxylate + NADPH + 2 H(+) [RHEA:14109]
  L-proline + NAD(+) = (S)-1-pyrroline-5-carboxylate + NADH + 2 H(+) [RHEA:14105]

Not placed at a step:
Other members. Genes: rocD (FH607_014690, A0A5N6ABY0)

Pathway: L-proline biosynthesis (amino-acid biosynthesis) in Streptomyces mimosae.
